# Protein biosynthesis > ribosome biogenesis > small ribosomal subunit (SSU) > SSU processome > pre-40S ribosomal subunit nuclear export > export factor (Dim2)

Organism: Marchantia polymorpha
Source: MapMan bin assignment (MapMan store resource 538)

Genes assigned to this bin (1):
- mapoly0008s0090

Identifier: 17.1.3.2.2.2
Parent bin: Protein biosynthesis > ribosome biogenesis > small ribosomal subunit (SSU) > SSU processome > pre-40S ribosomal subunit nuclear export
